Organism: Triticum dicoccoides
Source: MapMan bin assignment (PLAZA 5.0)

Genes assigned to this bin (11):
- LOC119317107 (adenine phosphoribosyltransferase 2-like)
- LOC119323383 (adenine phosphoribosyltransferase 1-like)
- TRIDC1BG051090
- TRIDC2AG051920
- TRIDC2BG055260
- TRIDC4BG023890
- TRIDC5AG010350
- TRIDC5BG004270
- TRIDC5BG012100
- TRIDC6BG010820
- TRIDC6BG058590

MapMan bin: Nucleotide metabolism > purines > salvage pathway > adenine phosphoribosyltransferase
Identifier: 6.1.3.1
Parent bin: Nucleotide metabolism > purines > salvage pathway
